Receptor: TGFBR3L
Organism: Pan troglodytes

Ligands in cell-cell communication lists:
1. INHBB: listed by ConnectomeDB2025; inferred from the human pair; PMID 34910520